MapMan bin: Vesicle trafficking > ER export trafficking > vesicle tethering > TRAPP-I tethering complex
Species: Durio zibethinus
Database: MapMan bin assignment (PLAZA 5.0)
Identifier: 22.1.3.1
Parent bin: Vesicle trafficking > ER export trafficking > vesicle tethering
Child terms with annotated genes: Vesicle trafficking > ER export trafficking > vesicle tethering > TRAPP-I tethering complex > component TRAPPC1/BET5 (2); Vesicle trafficking > ER export trafficking > vesicle tethering > TRAPP-I tethering complex > component TRAPPC2/TRS20 (3); Vesicle trafficking > ER export trafficking > vesicle tethering > TRAPP-I tethering complex > component TRAPPC3/BET3 (2); Vesicle trafficking > ER export trafficking > vesicle tethering > TRAPP-I tethering complex > component TRAPPC4/TRS23 (2); Vesicle trafficking > ER export trafficking > vesicle tethering > TRAPP-I tethering complex > component TRAPPC5/TRS31 (2); Vesicle trafficking > ER export trafficking > vesicle tethering > TRAPP-I tethering complex > component TRAPPC6/TRS33 (2)

Vesicle trafficking > ER export trafficking > vesicle tethering > TRAPP-I tethering complex > component TRAPPC1/BET5 (2):
Duzib068G1086, Duzib205G1022

Vesicle trafficking > ER export trafficking > vesicle tethering > TRAPP-I tethering complex > component TRAPPC2/TRS20 (3):
Duzib151G1169, Duzib268G0645, Duzib212G0633

Vesicle trafficking > ER export trafficking > vesicle tethering > TRAPP-I tethering complex > component TRAPPC3/BET3 (2):
- Duzib093G1201
- Duzib106G0849

Vesicle trafficking > ER export trafficking > vesicle tethering > TRAPP-I tethering complex > component TRAPPC4/TRS23 (2):
- Duzib093G2058
- Duzib106G1933

Vesicle trafficking > ER export trafficking > vesicle tethering > TRAPP-I tethering complex > component TRAPPC5/TRS31 (2):
- Duzib187G1707
- Duzib150G0006

Vesicle trafficking > ER export trafficking > vesicle tethering > TRAPP-I tethering complex > component TRAPPC6/TRS33 (2):
- Duzib106G0566
- Duzib177G1077
